Protoporphyrin-IX biosynthesis in Mycolicibacterium sediminis

Class: Porphyrin-containing compound metabolism. Proteins placed by automatic annotation (unreviewed entries).

Sub-pathway: 5-aminolevulinate from L-glutamyl-tRNA(Glu)
Step 1 of 2: glutamyl-tRNA reductase (EC 1.2.1.70). Genes: hemA (MSEDJ_20390, A0A7I7QNK3)
  (S)-4-amino-5-oxopentanoate + tRNA(Glu) + NADP(+) = L-glutamyl-tRNA(Glu) + NADPH + H(+) [RHEA:12344]
Step 2 of 2: glutamate-1-semialdehyde 2,1-aminomutase (EC 5.4.3.8). Genes: hemL (MSEDJ_20520, A0A7I7QQ30)
  (S)-4-amino-5-oxopentanoate = 5-aminolevulinate [RHEA:14265]

Sub-pathway: coproporphyrinogen-III from 5-aminolevulinate
Step 1 of 4: porphobilinogen synthase (EC 4.2.1.24). Genes: hemB (MSEDJ_20420, A0A7I7QQ22)
  2 5-aminolevulinate = porphobilinogen + 2 H2O + H(+) [RHEA:24064]
Step 4 of 4: uroporphyrinogen decarboxylase (EC 4.1.1.37). Genes: hemE (MSEDJ_36070, A0A7I7QT86)
  uroporphyrinogen III + 4 H(+) = coproporphyrinogen III + 4 CO2 [RHEA:19865]
